Cell wall organisation > hemicellulose > xylan > biosynthesis
Dioscorea dumetorum, MapMan bin assignment (PLAZA 5.0)

Identifier: 21.2.2.1
Parent bin: Cell wall organisation > hemicellulose > xylan
Child terms with annotated genes: Cell wall organisation > hemicellulose > xylan > biosynthesis > galacturonosyltransferase (10); Cell wall organisation > hemicellulose > xylan > biosynthesis > glucuronosyltransferase activities (7); Cell wall organisation > hemicellulose > xylan > biosynthesis > xylosyltransferase activities (5); Cell wall organisation > hemicellulose > xylan > biosynthesis > xylan alpha-1,3-arabinosyltransferase (1)

Cell wall organisation > hemicellulose > xylan > biosynthesis > galacturonosyltransferase (10):
- DDU272G0388
- DDU565G0422
- DDU855G0034
- DDU222G0002
- DDU256G0085
- DDU407G0726
- DDU327G0007
- DDU526G0111
- DDU506G0075
- DDU851G0002

Cell wall organisation > hemicellulose > xylan > biosynthesis > glucuronosyltransferase activities (7):
- DDU544G0043
- DDU445G0113
- DDU407G0450
- DDU046G0033
- DDU879G0167
- DDU556G0404
- DDU486G0025

Cell wall organisation > hemicellulose > xylan > biosynthesis > xylosyltransferase activities (5):
- DDU273G0025
- DDU469G0236
- DDU474G0001
- DDU775G0141
- DDU914G0176

Cell wall organisation > hemicellulose > xylan > biosynthesis > xylan alpha-1,3-arabinosyltransferase (1):
- DDU281G0013
